Riboflavin biosynthesis in Arachidicoccus rhizosphaerae

Class: Cofactor biosynthesis. Proteins placed by automatic annotation (unreviewed entries).

Sub-pathway: 2-hydroxy-3-oxobutyl phosphate from D-ribulose 5-phosphate
Step 1 of 1: 3,4-dihydroxy-2-butanone-4-phosphate synthase (EC 4.1.99.12); GTP cyclohydrolase II (EC 3.5.4.25). Genes: ribBA (SAMN05192529_109160, A0A1H3Z0W2)
  D-ribulose 5-phosphate = (2S)-2-hydroxy-3-oxobutyl phosphate + formate + H(+) [RHEA:18457]
  GTP + 4 H2O = 2,5-diamino-6-hydroxy-4-(5-phosphoribosylamino)-pyrimidine + formate + 2 phosphate + 3 H(+) [RHEA:23704]

Sub-pathway: 5-amino-6-(D-ribitylamino)uracil from GTP
Step 2 of 4: diaminohydroxyphosphoribosylaminopyrimidine deaminase (EC 3.5.4.26); 5-amino-6-(5-phosphoribosylamino)uracil reductase (EC 1.1.1.193). Genes: SAMN05192529_10273 (A0A1H3W4I3)
  2,5-diamino-6-hydroxy-4-(5-phosphoribosylamino)-pyrimidine + H2O + H(+) = 5-amino-6-(5-phospho-D-ribosylamino)uracil + NH4(+) [RHEA:21868]
  5-amino-6-(5-phospho-D-ribitylamino)uracil + NADP(+) = 5-amino-6-(5-phospho-D-ribosylamino)uracil + NADPH + H(+) [RHEA:17845]

Sub-pathway: riboflavin from 2-hydroxy-3-oxobutyl phosphate and 5-amino-6-(D-ribitylamino)uracil
Step 1 of 2: 6,7-dimethyl-8-ribityllumazine synthase (EC 2.5.1.78). Genes: ribH (SAMN05192529_11025, A0A1H3Z5Z2)
  (2S)-2-hydroxy-3-oxobutyl phosphate + 5-amino-6-(D-ribitylamino)uracil = 6,7-dimethyl-8-(1-D-ribityl)lumazine + phosphate + 2 H2O + H(+) [RHEA:26152]
